One subsystem of Photobacterium_phosphoreum_S19_bc15__testmultiplegenomes.RAST.fbamodel (TheMEMOLab/SalmonMicrobialGenomeAtlas_SMGA), a genome-scale metabolic model of Photobacterium phosphoreum: 3 reactions and 8 genes.
The model file names no subsystems; reactions are grouped by the subsystem or pathway that their identifiers have in BiGG, VMH, KEGG or MetaCyc, so a group may be only a fragment of its pathway.

1. thiosulfate:cyanide sulfurtranserase, EC 2.8.1.1
   HCN + H2S2O3 <-> H+ + Sulfite + Thiocyanate  (cytosol_0)
   Genes: (Photobacterium_phosphoreum_S19_bc15__testmultiplegenomes.RAST.CDS.2082 or Photobacterium_phosphoreum_S19_bc15__testmultiplegenomes.RAST.CDS.1388) or Photobacterium_phosphoreum_S19_bc15__testmultiplegenomes.RAST.CDS.448

2. hydrogen-sulfide:NADP+ oxidoreductase, EC 1.8.1.2, 1.8.2.2
   3 NADPH + 3 H+ + Sulfite -> 3 H2O + 3 NADP + H2S  (cytosol_0)
   Genes: Photobacterium_phosphoreum_S19_bc15__testmultiplegenomes.RAST.CDS.84 and (Photobacterium_phosphoreum_S19_bc15__testmultiplegenomes.RAST.CDS.82 or Photobacterium_phosphoreum_S19_bc15__testmultiplegenomes.RAST.CDS.83)

3. adenosine 3 5 bisphosphate sulfite oxidized thioredoxin oxidoreductase 3 phosphoadenosine 5 phosphosulfate forming, EC 1.8.4.8
   3-phosphoadenylylsulfate + trdrd -> Adenosine 3-5-bisphosphate + H+ + Sulfite + trdox  (cytosol_0)
   Genes: Photobacterium_phosphoreum_S19_bc15__testmultiplegenomes.RAST.CDS.81 or Photobacterium_phosphoreum_S19_bc15__testmultiplegenomes.RAST.CDS.399

Genes: Photobacterium_phosphoreum_S19_bc15__testmultiplegenomes.RAST.CDS.84, Photobacterium_phosphoreum_S19_bc15__testmultiplegenomes.RAST.CDS.82, Photobacterium_phosphoreum_S19_bc15__testmultiplegenomes.RAST.CDS.83, Photobacterium_phosphoreum_S19_bc15__testmultiplegenomes.RAST.CDS.2082, Photobacterium_phosphoreum_S19_bc15__testmultiplegenomes.RAST.CDS.1388, Photobacterium_phosphoreum_S19_bc15__testmultiplegenomes.RAST.CDS.448, Photobacterium_phosphoreum_S19_bc15__testmultiplegenomes.RAST.CDS.81, Photobacterium_phosphoreum_S19_bc15__testmultiplegenomes.RAST.CDS.399

Subsystem: Sulfur metabolism